Cyanoamino acid metabolism - Lysobacter yananisis
KEGG pathway lya00460
Organism: Lysobacter yananisis (Prokaryotes > Bacteria > other Gammaproteobacteria > Lysobacter)
The steps and any description are KEGG's general ones. This genome's genes are matched to them by orthology.
Class: Metabolism > Metabolism of other amino acids

[Reactions]
  L-Asparagine => L-Aspartate. L-Asparagine + H2O <=> L-Aspartate + Ammonia (R00485, EC 3.5.1.1). Catalysed by L-asparaginase: RDV84_13755; L-asparaginase / beta-aspartyl-peptidase: RDV84_08110.
  3-Cyano-L-alanine => gamma-Glutamyl-beta-cyanoalanine. 3-Cyano-L-alanine + L-Glutamate <=> gamma-Glutamyl-beta-cyanoalanine + H2O (R03970, EC 2.3.2.2). Catalysed by gamma-glutamyltranspeptidase / glutathione hydrolase: ggt (RDV84_07655), ggt (RDV84_15115).
  3-Aminopropiononitrile => gamma-Glutamyl-beta-aminopropiononitrile. 3-Aminopropiononitrile + L-Glutamate <=> gamma-Glutamyl-beta-aminopropiononitrile + H2O (R03971, EC 2.3.2.2). Catalysed by gamma-glutamyltranspeptidase / glutathione hydrolase: ggt.
  Dhurrin => (S)-4-Hydroxymandelonitrile. Dhurrin + H2O <=> (S)-4-Hydroxymandelonitrile + beta-D-Glucose (R10035, EC 3.2.1.21). Catalysed by beta-glucosidase: RDV84_07810, RDV84_19750.
  Glycine <=> L-Serine. 5,10-Methylenetetrahydrofolate + Glycine + H2O <=> Tetrahydrofolate + L-Serine (R00945, EC 2.1.2.1). Catalysed by glycine hydroxymethyltransferase: glyA (RDV84_12175).
  Prunasin => Mandelonitrile. Prunasin + H2O <=> Mandelonitrile + D-Glucose (R02558, EC 3.2.1.21). Catalysed by beta-glucosidase: RDV84_07810, RDV84_19750.
  Amygdalin => Prunasin. Prunasin + D-Glucose <=> Amygdalin + H2O (R02985, EC 3.2.1.21). Catalysed by beta-glucosidase: RDV84_07810, RDV84_19750.
  Lotaustralin => (2R)-2-Hydroxy-2-methylbutanenitrile. Lotaustralin + H2O <=> (2R)-2-Hydroxy-2-methylbutanenitrile + beta-D-Glucose (R10039, EC 3.2.1.21). Catalysed by beta-glucosidase: RDV84_07810, RDV84_19750.
  Linamarin => Acetone cyanohydrin. Linamarin + H2O <=> Acetone cyanohydrin + beta-D-Glucose (R10040, EC 3.2.1.21). Catalysed by beta-glucosidase: RDV84_07810, RDV84_19750.
